LPS lipid A biosynthesis in Corynebacterium comes

Class: Bacterial outer membrane biogenesis. Proteins placed by automatic annotation (unreviewed entries).

Member: UDP-N-acetylglucosamine diphosphorylase (EC 2.7.7.23); glucosamine-1-phosphate N-acetyltransferase (EC 2.3.1.157). Genes: glmU (CETAM_04120, A0A6B8VWL1)
  N-acetyl-alpha-D-glucosamine 1-phosphate + UTP + H(+) = UDP-N-acetyl-alpha-D-glucosamine + diphosphate [RHEA:13509]
  alpha-D-glucosamine 1-phosphate + acetyl-CoA = N-acetyl-alpha-D-glucosamine 1-phosphate + CoA + H(+) [RHEA:13725]
